# Folate biosynthesis - Levilactobacillus zymae
KEGG pathway lzy00790
Organism: Levilactobacillus zymae (Prokaryotes > Bacteria > Bacilli > Levilactobacillus)
Derived from the reference map by orthology, which does not show that the pathway is active here.
Class: Metabolism > Metabolism of cofactors and vitamins

[Molybdenum cofactor biosynthesis, GTP => molybdenum cofactor (module M00880, complete in this genome)]
1. GTP => (8S)-3',8-Cyclo-7,8-dihydroguanosine 5'-triphosphate. GTP + S-Adenosyl-L-methionine + Reduced acceptor <=> (8S)-3',8-Cyclo-7,8-dihydroguanosine 5'-triphosphate + 5'-Deoxyadenosine + L-Methionine + Acceptor (R09394, EC 4.1.99.22). Catalysed by GTP 3',8-cyclase: LZ3411_2250.
2. (8S)-3',8-Cyclo-7,8-dihydroguanosine 5'-triphosphate => Precursor Z. (8S)-3',8-Cyclo-7,8-dihydroguanosine 5'-triphosphate + H2O <=> Precursor Z + Diphosphate (R11372, EC 4.6.1.17). Catalysed by cyclic pyranopterin monophosphate synthase: LZ3411_1233, LZ3411_2282.
3. Precursor Z => Molybdopterin. Precursor Z + 2 Thiocarboxy-[sulfur-carrier protein] <=> Molybdopterin + 2 Sulfur-carrier protein (R09395, EC 2.8.1.12). Catalysed by molybdopterin synthase catalytic subunit: LZ3411_2252.
4. Molybdopterin => Adenylated molybdopterin. ATP + Molybdopterin <=> Diphosphate + Adenylated molybdopterin (R09726, EC 2.7.7.75). Catalysed by molybdopterin adenylyltransferase: LZ3411_1235, LZ3411_2280.
5. Adenylated molybdopterin => Molybdoenzyme molybdenum cofactor. Adenylated molybdopterin + Molybdate <=> Molybdoenzyme molybdenum cofactor + AMP + H2O (R09735, EC 2.10.1.1). Catalysed by molybdopterin molybdotransferase: LZ3411_1234, LZ3411_2281.

[Further reactions]
Dihydropteroate => Dihydrofolate. ATP + Dihydropteroate + L-Glutamate <=> ADP + Orthophosphate + Dihydrofolate (R02237, EC 6.3.2.12, 6.3.2.17). Catalysed by dihydrofolate synthase / folylpolyglutamate synthase: LZ3411_1599.
Dihydrofolate <=> Tetrahydrofolate. Tetrahydrofolate + NAD+ <=> Dihydrofolate + NADH + H+ (R00936, EC 1.5.1.3). Catalysed by dihydrofolate reductase: LZ3411_1177.
Dihydrofolate <=> Tetrahydrofolate. Tetrahydrofolate + NADP+ <=> Dihydrofolate + NADPH + H+ (R00939, EC 1.5.1.3). Catalysed by dihydrofolate reductase: LZ3411_1177.
Dihydrofolate <=> Folate. Dihydrofolate + NAD+ <=> Folate + NADH + H+ (R02235, EC 1.5.1.3). Catalysed by dihydrofolate reductase: LZ3411_1177.
Folate => Tetrahydrofolate. Tetrahydrofolate + 2 NAD+ <=> Folate + 2 NADH + 2 H+ (R00937, EC 1.5.1.3). Catalysed by dihydrofolate reductase: LZ3411_1177.
Tetrahydrofolate <=> THF-L-glutamate. ATP + Tetrahydrofolate + L-Glutamate <=> ADP + Orthophosphate + THF-L-glutamate (R00942, EC 6.3.2.17). Catalysed by dihydrofolate synthase / folylpolyglutamate synthase: LZ3411_1599.
Folate => Tetrahydrofolate. Tetrahydrofolate + 2 NADP+ <=> Folate + 2 NADPH + 2 H+ (R00940, EC 1.5.1.3). Catalysed by dihydrofolate reductase: LZ3411_1177.
Dihydrofolate <=> Folate. Dihydrofolate + NADP+ <=> Folate + NADPH + H+ (R02236, EC 1.5.1.3). Catalysed by dihydrofolate reductase: LZ3411_1177.
7,8-Dihydrobiopterin => Tetrahydrobiopterin. Tetrahydrobiopterin + NADP+ <=> 7,8-Dihydrobiopterin + NADPH + H+ (R11765, EC 1.5.1.3). Catalysed by dihydrofolate reductase: LZ3411_1177.
THF-polyglutamate <=> THF-polyglutamate. ATP + THF-polyglutamate(n) + L-Glutamate <=> ADP + Orthophosphate + THF-polyglutamate(n+1) (R04241, EC 6.3.2.17). Catalysed by dihydrofolate synthase / folylpolyglutamate synthase: LZ3411_1599.

[Modules complete in this genome]
Molybdenum cofactor biosynthesis, GTP => molybdenum cofactor (M00880)
